L-isoleucine biosynthesis in Ligilactobacillus ruminis ATCC 27782

Class: Amino-acid biosynthesis. Proteins placed by automatic annotation (unreviewed entries).

Sub-pathway: L-isoleucine from 2-oxobutanoate
Step 4 of 4: branched-chain-amino-acid transaminase (EC 2.6.1.42). Genes: LRC_00590 (G2SPN8), ilvE (LRC_00930, G2SQ00)
  L-valine + 2-oxoglutarate = 3-methyl-2-oxobutanoate + L-glutamate [RHEA:24813]
  L-leucine + 2-oxoglutarate = 4-methyl-2-oxopentanoate + L-glutamate [RHEA:18321]
  L-isoleucine + 2-oxoglutarate = (S)-3-methyl-2-oxopentanoate + L-glutamate [RHEA:24801]
